Valine, leucine, and isoleucine metabolism in Cruoricaptor ignavus DSM 25479
Subsystem of EMBL GEMs Cruoricaptor ignavus DSM 25479, a genome-scale metabolic model of Cruoricaptor ignavus DSM 25479. It holds 6 reactions and 4 genes.
The model file names no subsystems; reactions are grouped by the subsystem or pathway that their identifiers have in BiGG, VMH, KEGG or MetaCyc, so a group may be only a fragment of its pathway.

reaction | equation | compartment | EC | gene rule | PMID
3-hydroxyisobutyryl-CoA hydrolase | H2O + (S)-3-Hydroxyisobutyryl-CoA -> CoA + H+ + 3-Hydroxy-2-methylpropanoate | cytosol | 3.1.2.4 | - | -
Acyl CoA dehydrogenase  isobutyryl CoA | O2 + 2 Isobutyryl-CoA -> 2 H2O + 2 2-Methylprop-2-enoyl-CoA | cytosol | 1.3.99.2 | WP_073179412.1 or WP_073180511.1 | -
Isoleucine transaminase | 2-Oxoglutarate + L-Isoleucine <-> (S)-3-Methyl-2-oxopentanoate + L-Glutamate | cytosol | 2.6.1.42 | WP_073178310.1 | -
Leucine transaminase | 2-Oxoglutarate + L-Leucine <-> 4-Methyl-2-oxopentanoate + L-Glutamate | cytosol | 2.6.1.67 | WP_073178310.1 | -
Valine transaminase | 2-Oxoglutarate + L-Valine <-> 3-Methyl-2-oxobutanoate + L-Glutamate | cytosol | 2.6.1.6 | WP_073178310.1 | -
L-threonine deaminase | L-Threonine -> 2-Oxobutanoate + Ammonium | cytosol | 4.3.1.19 | WP_073179330.1 | -

Genes: WP_073179412.1, WP_073180511.1, WP_073178310.1, WP_073179330.1